A KEGG organism pathway
Organism: Limibacterium fermenti (Prokaryotes > Bacteria > Bacteroidota > Limibacterium)
The steps and any description are KEGG's general ones. This genome's genes are matched to them by orthology.
Only part of this genome's gene assignments is listed here.

Genes
  ABNK31_03755: family 20 glycosylhydrolase [K12373; EC 3.2.1.52]
  ABNK31_10225: family 20 glycosylhydrolase [K12373; EC 3.2.1.52]

The pathway described above: Lysosome - Limibacterium fermenti
KEGG pathway lfg04142
Class: Cellular Processes > Transport and catabolism
